Pathway: Valine, leucine and isoleucine degradation - Candidatus Mancarchaeum acidiphilum Mia14
KEGG pathway marh00280
Organism: Candidatus Mancarchaeum acidiphilum Mia14 (Prokaryotes > Archaea > Microcaldota > Mancarchaeum)
The steps and any description are KEGG's general ones. This genome's genes are matched to them by orthology.
Only part of this genome's gene assignments is listed here.
Class: Metabolism > Amino acid metabolism

## Reactions
  L-Leucine <=> 4-Methyl-2-oxopentanoate. L-Leucine + 2-Oxoglutarate <=> 4-Methyl-2-oxopentanoate + L-Glutamate (R01090, EC 2.6.1.42). Catalysed by branched-chain amino acid aminotransferase: Mia14_0113.
  Enzyme N6-(dihydrolipoyl)lysine => Enzyme N6-(lipoyl)lysine. Enzyme N6-(dihydrolipoyl)lysine + NAD+ <=> Enzyme N6-(lipoyl)lysine + NADH + H+ (R07618, EC 1.8.1.4). Catalysed by dihydrolipoyl dehydrogenase: Mia14_0481, Mia14_0548.
  Acetyl-CoA <=> Acetoacetyl-CoA. 2 Acetyl-CoA <=> CoA + Acetoacetyl-CoA (R00238, EC 2.3.1.9). Catalysed by acetyl-CoA C-acetyltransferase: Mia14_0281.
  Acetyl-CoA + Acetoacetyl-CoA => (S)-3-Hydroxy-3-methylglutaryl-CoA. (S)-3-Hydroxy-3-methylglutaryl-CoA + CoA <=> Acetyl-CoA + H2O + Acetoacetyl-CoA (R01978, EC 2.3.3.10). Catalysed by hydroxymethylglutaryl-CoA synthase: Mia14_0282, Mia14_0746.
  L-Valine <=> 3-Methyl-2-oxobutanoic acid. L-Valine + 2-Oxoglutarate <=> 3-Methyl-2-oxobutanoic acid + L-Glutamate (R01214, EC 2.6.1.42). Catalysed by branched-chain amino acid aminotransferase: Mia14_0113.
  L-Isoleucine <=> (S)-3-Methyl-2-oxopentanoic acid. L-Isoleucine + 2-Oxoglutarate <=> (S)-3-Methyl-2-oxopentanoic acid + L-Glutamate (R02199, EC 2.6.1.42). Catalysed by branched-chain amino acid aminotransferase: Mia14_0113.
